Regulation of gene expression by Hypoxia-inducible Factor

Organism: Caenorhabditis elegans
Source: Reactome R-CEL-1234158

Inferred computationally, by protein orthology, from the curated human pathway; names of forms and residue numbers follow that pathway's proteins.

Evidence (PubMed): 9632793, 11959977, 11063749, 14668441, 7539918, 8663540, 11959990, 18187047, 9000051, 19788888, 9822602, 9840812, 10202154

Part of: Cellular response to hypoxia

Steps in order:

Reaction 1: HIF-alpha translocates from cytosol to nucleus
hif-1 [cytosol] → hif-1 [nucleoplasm]
Evidence (PubMed): 18187047, 21479871, 19788888, 9822602
Next: step 2

Reaction 2: HIF-alpha binds ARNT (HIF1-beta) forming HIF-alpha:ARNT
aha-1 + hif-1 → HIF
Takes place in: nucleoplasm
Where:
  HIF = complex of aha-1, hif-1
Evidence (PubMed): 26160453, 9000051, 14668441, 9079689, 21479871, 24613356, 7539918, 8663540, 9840812
Next: step 3

Reaction 3: Formation of HIF:CBP:p300 complex at promoters
EP300 (cbp-1) + DNA + HIF + CREBBP (cbp-1) → HIF:CBP:p300
Takes place in: nucleoplasm
Where:
  HIF:CBP:p300 = complex of EP300 (cbp-1), DNA, HIF, CREBBP (cbp-1)
Evidence (PubMed): 9632793, 11959977, 11063749, 17804822, 10202154, 9822602, 11959990

Members (3): aha-1, cbp-1, hif-1